Lipopolysaccharide biosynthesis in Pelagimonas varians

Class: Bacterial outer membrane biogenesis. Proteins placed by automatic annotation (unreviewed entries).

Member: 3-deoxy-8-phosphooctulonate synthase (EC 2.5.1.55). Genes: kdsA (PEV8663_01732, A0A238K9F6)
  D-arabinose 5-phosphate + phosphoenolpyruvate + H2O = 3-deoxy-alpha-D-manno-2-octulosonate-8-phosphate + phosphate [RHEA:14053]
